Glycerol degradation via glycerol kinase pathway in Candida dubliniensis CD36

Class: Polyol metabolism. Proteins placed by automatic annotation (unreviewed entries).

Other members. Genes: Cd36_30600 (B9WLW1)
